# Folate biosynthesis - Parazoarcus communis
KEGG pathway acom00790
Organism: Parazoarcus communis (Prokaryotes > Bacteria > Betaproteobacteria > Parazoarcus)
Genes are placed on KEGG's reference pathway by orthology. The organism may not use every step.
Class: Metabolism > Metabolism of cofactors and vitamins

[PreQ1 biosynthesis, GTP => 7-Aminomethyl-7-deazaguanine (module M00988, complete in this genome)]
1) GTP => Formamidopyrimidine nucleoside triphosphate. GTP + H2O <=> Formamidopyrimidine nucleoside triphosphate (R00428, EC 3.5.4.16). Catalysed by GTP cyclohydrolase IA: folE (CEW83_02470), CEW83_07030; GTP cyclohydrolase IB: CEW83_07850, CEW83_12995.
2) Formamidopyrimidine nucleoside triphosphate => 2,5-Diaminopyrimidine nucleoside triphosphate. Formamidopyrimidine nucleoside triphosphate + H2O <=> 2,5-Diaminopyrimidine nucleoside triphosphate + Formate (R05046, EC 3.5.4.16). Catalysed by GTP cyclohydrolase IA: folE, CEW83_07030; GTP cyclohydrolase IB: CEW83_07850, CEW83_12995.
3) 2,5-Diaminopyrimidine nucleoside triphosphate <=> 2,5-Diamino-6-(5'-triphosphoryl-3',4'-trihydroxy-2'-oxopentyl)-amino-4-oxopyrimidine (R05048, EC 3.5.4.16). Catalysed by GTP cyclohydrolase IA: folE, CEW83_07030; GTP cyclohydrolase IB: CEW83_07850, CEW83_12995.
4) 2,5-Diamino-6-(5'-triphosphoryl-3',4'-trihydroxy-2'-oxopentyl)-amino-4-oxopyrimidine => 7,8-Dihydroneopterin 3'-triphosphate. 7,8-Dihydroneopterin 3'-triphosphate + H2O <=> 2,5-Diamino-6-(5'-triphosphoryl-3',4'-trihydroxy-2'-oxopentyl)-amino-4-oxopyrimidine (R04639, EC 3.5.4.16). Catalysed by GTP cyclohydrolase IA: folE, CEW83_07030; GTP cyclohydrolase IB: CEW83_07850, CEW83_12995.
5) 7,8-Dihydroneopterin 3'-triphosphate => 6-Carboxy-5,6,7,8-tetrahydropterin. 7,8-Dihydroneopterin 3'-triphosphate + H2O <=> 6-Carboxy-5,6,7,8-tetrahydropterin + Acetaldehyde + Triphosphate (R09959, EC 4.1.2.50). Catalysed by 6-pyruvoyltetrahydropterin/6-carboxytetrahydropterin synthase: queD (CEW83_08875).
6) 6-Carboxy-5,6,7,8-tetrahydropterin => 7-Carboxy-7-carbaguanine. 6-Carboxy-5,6,7,8-tetrahydropterin <=> 7-Carboxy-7-carbaguanine + Ammonia (R10002, EC 4.3.99.3). Catalysed by 7-carboxy-7-deazaguanine synthase: CEW83_18085.
7) 7-Carboxy-7-carbaguanine => 7-Cyano-7-carbaguanine. 2 ATP + Ammonia + 7-Carboxy-7-carbaguanine <=> 2 AMP + 2 Diphosphate + 7-Cyano-7-carbaguanine (R09978, EC 6.3.4.20). Catalysed by 7-cyano-7-deazaguanine synthase: queC (CEW83_18080).
8) 7-Cyano-7-carbaguanine => 7-Aminomethyl-7-carbaguanine. 7-Aminomethyl-7-carbaguanine + 2 NADP+ <=> 7-Cyano-7-carbaguanine + 2 NADPH + 2 H+ (R07605, EC 1.7.1.13). Catalysed by 7-cyano-7-deazaguanine reductase: CEW83_13540.

[Molybdenum cofactor biosynthesis, GTP => molybdenum cofactor (module M00880, complete in this genome)]
1) GTP => (8S)-3',8-Cyclo-7,8-dihydroguanosine 5'-triphosphate. GTP + S-Adenosyl-L-methionine + Reduced acceptor <=> (8S)-3',8-Cyclo-7,8-dihydroguanosine 5'-triphosphate + 5'-Deoxyadenosine + L-Methionine + Acceptor (R09394, EC 4.1.99.22). Catalysed by GTP 3',8-cyclase: moaA (CEW83_04020).
2) (8S)-3',8-Cyclo-7,8-dihydroguanosine 5'-triphosphate => Precursor Z. (8S)-3',8-Cyclo-7,8-dihydroguanosine 5'-triphosphate + H2O <=> Precursor Z + Diphosphate (R11372, EC 4.6.1.17). Catalysed by cyclic pyranopterin monophosphate synthase: moaC (CEW83_09185).
3) Precursor Z => Molybdopterin. Precursor Z + 2 Thiocarboxy-[sulfur-carrier protein] <=> Molybdopterin + 2 Sulfur-carrier protein (R09395, EC 2.8.1.12). Catalysed by molybdopterin synthase catalytic subunit: CEW83_01495.
4) Molybdopterin => Adenylated molybdopterin. ATP + Molybdopterin <=> Diphosphate + Adenylated molybdopterin (R09726, EC 2.7.7.75). Catalysed by molybdopterin adenylyltransferase: CEW83_10135.
5) Adenylated molybdopterin => Molybdoenzyme molybdenum cofactor. Adenylated molybdopterin + Molybdate <=> Molybdoenzyme molybdenum cofactor + AMP + H2O (R09735, EC 2.10.1.1). Catalysed by molybdopterin molybdotransferase: CEW83_01485, CEW83_20670.

[Tetrahydrofolate biosynthesis, GTP => THF (module M00126, partly present)]
1) GTP => Formamidopyrimidine nucleoside triphosphate. Reaction R00428 (folE, CEW83_07030, CEW83_07850, CEW83_12995), as in step 1 of module M00988.
2) Formamidopyrimidine nucleoside triphosphate => 2,5-Diaminopyrimidine nucleoside triphosphate. Reaction R05046 (folE, CEW83_07030, CEW83_07850, CEW83_12995), as in step 2 of module M00988.
3) 2,5-Diaminopyrimidine nucleoside triphosphate => 2,5-Diamino-6-(5'-triphosphoryl-3',4'-trihydroxy-2'-oxopentyl)-amino-4-oxopyrimidine. Reaction R05048 (folE, CEW83_07030, CEW83_07850, CEW83_12995), as in step 3 of module M00988.
4) 2,5-Diamino-6-(5'-triphosphoryl-3',4'-trihydroxy-2'-oxopentyl)-amino-4-oxopyrimidine => 7,8-Dihydroneopterin 3'-triphosphate. Reaction R04639 (folE, CEW83_07030, CEW83_07850, CEW83_12995), as in step 4 of module M00988.
5) 7,8-Dihydroneopterin 3'-triphosphate => Dihydroneopterin phosphate. Reaction R04638. No gene is listed for this step.
6) Dihydroneopterin phosphate => 7,8-Dihydroneopterin. Reaction R04621. No gene is listed for this step.
7) 7,8-Dihydroneopterin => 6-(Hydroxymethyl)-7,8-dihydropterin. 7,8-Dihydroneopterin <=> Glycolaldehyde + 6-(Hydroxymethyl)-7,8-dihydropterin (R03504, EC 4.1.2.25). Catalysed by 7,8-dihydroneopterin aldolase/epimerase/oxygenase: folB (CEW83_16680), folB (CEW83_16750), CEW83_20260.
8) 6-(Hydroxymethyl)-7,8-dihydropterin => 6-Hydroxymethyl-7,8-dihydropterin diphosphate. ATP + 6-(Hydroxymethyl)-7,8-dihydropterin <=> AMP + 6-Hydroxymethyl-7,8-dihydropterin diphosphate (R03503, EC 2.7.6.3). Catalysed by 2-amino-4-hydroxy-6-hydroxymethyldihydropteridine diphosphokinase: folK (CEW83_10240).
9) From the product of step 7: 6-(Hydroxymethyl)-7,8-dihydropterin => Dihydropteroate. 6-(Hydroxymethyl)-7,8-dihydropterin + 4-Aminobenzoate <=> Dihydropteroate + H2O (R03066, EC 2.5.1.15). Catalysed by dihydropteroate synthase: folP (CEW83_00010).
10) From the product of step 8: 6-Hydroxymethyl-7,8-dihydropterin diphosphate => Dihydropteroate. 6-Hydroxymethyl-7,8-dihydropterin diphosphate + 4-Aminobenzoate <=> Diphosphate + Dihydropteroate (R03067, EC 2.5.1.15). Catalysed by dihydropteroate synthase: folP.
11) Dihydropteroate => Dihydrofolate. ATP + Dihydropteroate + L-Glutamate <=> ADP + Orthophosphate + Dihydrofolate (R02237, EC 6.3.2.12, 6.3.2.17). Catalysed by dihydrofolate synthase / folylpolyglutamate synthase: CEW83_00455.
12) Dihydrofolate <=> Tetrahydrofolate. Tetrahydrofolate + NAD+ <=> Dihydrofolate + NADH + H+ (R00936, EC 1.5.1.3). Catalysed by dihydrofolate reductase: CEW83_19485. Alternatively: Tetrahydrofolate + NADP+ <=> Dihydrofolate + NADPH + H+ (R00939, EC 1.5.1.3). Catalysed by dihydrofolate reductase: CEW83_19485.

[Further reactions]
  GTP => 2,5-Diamino-6-(5-phospho-D-ribosylamino)pyrimidin-4(3H)-one. GTP + 4 H2O <=> Formate + 2,5-Diamino-6-(5-phospho-D-ribosylamino)pyrimidin-4(3H)-one + 2 Orthophosphate (R00425, EC 3.5.4.25). Catalysed by GTP cyclohydrolase II: ribA (CEW83_07375); 3,4-dihydroxy 2-butanone 4-phosphate synthase / GTP cyclohydrolase II: ribB (CEW83_16150).
  7,8-Dihydroneopterin 3'-triphosphate => 6-Pyruvoyltetrahydropterin. 7,8-Dihydroneopterin 3'-triphosphate <=> 6-Pyruvoyltetrahydropterin + Triphosphate (R04286, EC 4.2.3.12). Catalysed by 6-pyruvoyltetrahydropterin/6-carboxytetrahydropterin synthase: queD.
  7,8-Dihydroneopterin => 7,8-Dihydroxanthopterin. 7,8-Dihydroneopterin + Oxygen <=> 7,8-Dihydroxanthopterin + Formate + Glycolaldehyde (R11037, EC 1.13.11.81). Catalysed by 7,8-dihydroneopterin aldolase/epimerase/oxygenase: folB, CEW83_20260.
  7,8-Dihydroneopterin <=> 7,8-Dihydromonapterin (R11073, EC 5.1.99.8). Catalysed by 7,8-dihydroneopterin aldolase/epimerase/oxygenase: folB, CEW83_20260.
  Dihydrofolate <=> Folate. Dihydrofolate + NAD+ <=> Folate + NADH + H+ (R02235, EC 1.5.1.3). Catalysed by dihydrofolate reductase: CEW83_19485.
  Folate => Tetrahydrofolate. Tetrahydrofolate + 2 NAD+ <=> Folate + 2 NADH + 2 H+ (R00937, EC 1.5.1.3). Catalysed by dihydrofolate reductase: CEW83_19485.
  Tetrahydrofolate <=> THF-L-glutamate. ATP + Tetrahydrofolate + L-Glutamate <=> ADP + Orthophosphate + THF-L-glutamate (R00942, EC 6.3.2.17). Catalysed by dihydrofolate synthase / folylpolyglutamate synthase: CEW83_00455.
  Folate => Tetrahydrofolate. Tetrahydrofolate + 2 NADP+ <=> Folate + 2 NADPH + 2 H+ (R00940, EC 1.5.1.3). Catalysed by dihydrofolate reductase: CEW83_19485.
  Dihydrofolate <=> Folate. Dihydrofolate + NADP+ <=> Folate + NADPH + H+ (R02236, EC 1.5.1.3). Catalysed by dihydrofolate reductase: CEW83_19485.
  4a-Hydroxytetrahydrobiopterin => Dihydrobiopterin. 4a-Hydroxytetrahydrobiopterin <=> Dihydrobiopterin + H2O (R04734, EC 4.2.1.96). Catalysed by 4a-hydroxytetrahydrobiopterin dehydratase: CEW83_06905.
  7,8-Dihydrobiopterin => Tetrahydrobiopterin. Tetrahydrobiopterin + NADP+ <=> 7,8-Dihydrobiopterin + NADPH + H+ (R11765, EC 1.5.1.3, 1.5.1.33). Catalysed by dihydrofolate reductase: CEW83_19485; pteridine reductase: CEW83_20100.
  Molybdoenzyme molybdenum cofactor => Guanylyl molybdenum cofactor. Molybdoenzyme molybdenum cofactor + GTP <=> Guanylyl molybdenum cofactor + Diphosphate (R11581, EC 2.7.7.77). Catalysed by molybdenum cofactor guanylyltransferase: CEW83_13425.
  Molybdoenzyme molybdenum cofactor => Cytidylyl molybdenum cofactor. Molybdoenzyme molybdenum cofactor + CTP <=> Cytidylyl molybdenum cofactor + Diphosphate (R11582, EC 2.7.7.76). Catalysed by molybdenum cofactor cytidylyltransferase: CEW83_14910.
  Chorismate => 4-Amino-4-deoxychorismate. Chorismate + L-Glutamine <=> 4-Amino-4-deoxychorismate + L-Glutamate (R01716, EC 2.6.1.85). Catalysed by para-aminobenzoate synthetase / 4-amino-4-deoxychorismate lyase: pabB (CEW83_05830).
  4-Amino-4-deoxychorismate => 4-Aminobenzoate. 4-Amino-4-deoxychorismate <=> 4-Aminobenzoate + Pyruvate (R05553, EC 4.1.3.38). Catalysed by para-aminobenzoate synthetase / 4-amino-4-deoxychorismate lyase: pabB.
  Biopterin => Tetrahydrobiopterin. Tetrahydrobiopterin + 2 NADP+ <=> Biopterin + 2 NADPH + 2 H+ (R01812, EC 1.5.1.33). Catalysed by pteridine reductase: CEW83_20100.
  Biopterin => 7,8-Dihydrobiopterin. 7,8-Dihydrobiopterin + NADP+ <=> Biopterin + NADPH + H+ (R12644, EC 1.5.1.33). Catalysed by pteridine reductase: CEW83_20100.
  THF-polyglutamate <=> THF-polyglutamate. ATP + THF-polyglutamate(n) + L-Glutamate <=> ADP + Orthophosphate + THF-polyglutamate(n+1) (R04241, EC 6.3.2.17). Catalysed by dihydrofolate synthase / folylpolyglutamate synthase: CEW83_00455.

[Compounds on the reference map, across all species]
GTP; Tetrahydrofolate; 5-Phospho-alpha-D-ribose 1-diphosphate; 4-Hydroxybenzoate; Chorismate; Glycolaldehyde; Dihydrobiopterin; Tetrahydrobiopterin; Dihydrofolate; Folate; 4-Aminobenzoate; Sepiapterin; Dihydropteroate; 5,6,7,8-Tetrahydromethanopterin; 6-(Hydroxymethyl)-7,8-dihydropterin; 2,5-Diamino-6-(5-phospho-D-ribosylamino)pyrimidin-4(3H)-one; Pyrimidodiazepine; 7,8-Dihydrobiopterin; THF-polyglutamate; 6-Pyruvoyltetrahydropterin; 6-Lactoyl-5,6,7,8-tetrahydropterin; 6-Hydroxymethyl-7,8-dihydropterin diphosphate; 7,8-Dihydroneopterin; 7,8-Dihydroneopterin 3'-triphosphate; Formamidopyrimidine nucleoside triphosphate; 2,5-Diaminopyrimidine nucleoside triphosphate; Molybdopterin; Dihydroneopterin phosphate; Neopterin; 7,8-Dihydromethanopterin; 2,5-Diamino-6-(5'-triphosphoryl-3',4'-trihydroxy-2'-oxopentyl)-amino-4-oxopyrimidine; Biopterin; THF-L-glutamate; 4-Amino-4-deoxychorismate; 4a-Hydroxytetrahydrobiopterin; 7-Cyano-7-carbaguanine; 7-Aminomethyl-7-carbaguanine; Molybdoenzyme molybdenum cofactor; Precursor Z; Tetrahydrosarcinapterin; Adenylated molybdopterin; Guanylyl molybdenum cofactor; 6-Carboxy-5,6,7,8-tetrahydropterin; 7-Carboxy-7-carbaguanine; L-threo-Tetrahydrobiopterin; 4-(beta-D-Ribofuranosyl)aniline 5'-phosphate; N-[(7,8-Dihydropterin-6-yl)methyl]-4-(beta-D-ribofuranosyl)aniline 5'-phosphate; 7,8-Dihydroneopterin 2'-phosphate; 7,8-Dihydroneopterin 2',3'-cyclic phosphate; 5,6,7,8-Tetrahydromonapterin; 7,8-Dihydromonapterin; 7,8-Dihydroxanthopterin; 7,8-Dihydromonapterin 3'-triphosphate; 4-(beta-D-Ribofuranosyl)phenol 5'-phosphate; (8S)-3',8-Cyclo-7,8-dihydroguanosine 5'-triphosphate; Cytidylyl molybdenum cofactor; Thio-molybdenum cofactor; 6-(1'-Hydroxy-2'-oxopropyl)-tetrahydropterin

[Modules complete in this genome]
  Molybdenum cofactor biosynthesis, GTP => molybdenum cofactor (M00880)
  PreQ1 biosynthesis, GTP => 7-Aminomethyl-7-deazaguanine (M00988)

[Related pathways]
  Purine metabolism; Benzoate degradation; Phenylalanine, tyrosine and tryptophan biosynthesis; One carbon pool by folate; Methane metabolism
